Pathway: Folate biosynthesis - Pulveribacter suum
KEGG pathway melm00790
Organism: Pulveribacter suum (Prokaryotes > Bacteria > Betaproteobacteria > Pulveribacter)
The steps and any description are KEGG's general ones. This genome's genes are matched to them by orthology.
Class: Metabolism > Metabolism of cofactors and vitamins

Tetrahydrofolate biosynthesis, GTP => THF (module M00126, complete in this genome)
1) GTP => Formamidopyrimidine nucleoside triphosphate. GTP + H2O <=> Formamidopyrimidine nucleoside triphosphate (R00428, EC 3.5.4.16). Catalysed by GTP cyclohydrolase IA: C7H73_13620.
2) Formamidopyrimidine nucleoside triphosphate => 2,5-Diaminopyrimidine nucleoside triphosphate. Formamidopyrimidine nucleoside triphosphate + H2O <=> 2,5-Diaminopyrimidine nucleoside triphosphate + Formate (R05046, EC 3.5.4.16). Catalysed by GTP cyclohydrolase IA: C7H73_13620.
3) 2,5-Diaminopyrimidine nucleoside triphosphate <=> 2,5-Diamino-6-(5'-triphosphoryl-3',4'-trihydroxy-2'-oxopentyl)-amino-4-oxopyrimidine (R05048, EC 3.5.4.16). Catalysed by GTP cyclohydrolase IA: C7H73_13620.
4) 2,5-Diamino-6-(5'-triphosphoryl-3',4'-trihydroxy-2'-oxopentyl)-amino-4-oxopyrimidine => 7,8-Dihydroneopterin 3'-triphosphate. 7,8-Dihydroneopterin 3'-triphosphate + H2O <=> 2,5-Diamino-6-(5'-triphosphoryl-3',4'-trihydroxy-2'-oxopentyl)-amino-4-oxopyrimidine (R04639, EC 3.5.4.16). Catalysed by GTP cyclohydrolase IA: C7H73_13620.
5) 7,8-Dihydroneopterin 3'-triphosphate => Dihydroneopterin phosphate. 7,8-Dihydroneopterin 3'-triphosphate + H2O <=> Dihydroneopterin phosphate + Diphosphate (R04638, EC 3.6.1.67). Catalysed by dihydroneopterin triphosphate diphosphatase: C7H73_13640.
6) Dihydroneopterin phosphate => 7,8-Dihydroneopterin. Reaction R04621. No gene is listed for this step.
  Alternative to steps 5-6: 7,8-Dihydroneopterin 3'-triphosphate => 7,8-Dihydroneopterin. 7,8-Dihydroneopterin 3'-triphosphate + 3 H2O <=> 7,8-Dihydroneopterin + 3 Orthophosphate (R04620, EC 3.1.3.1). Catalysed by alkaline phosphatase D: C7H73_04505.
7) 7,8-Dihydroneopterin => 6-(Hydroxymethyl)-7,8-dihydropterin. 7,8-Dihydroneopterin <=> Glycolaldehyde + 6-(Hydroxymethyl)-7,8-dihydropterin (R03504, EC 4.1.2.25). Catalysed by 7,8-dihydroneopterin aldolase/epimerase/oxygenase: C7H73_03485.
8) 6-(Hydroxymethyl)-7,8-dihydropterin => 6-Hydroxymethyl-7,8-dihydropterin diphosphate. ATP + 6-(Hydroxymethyl)-7,8-dihydropterin <=> AMP + 6-Hydroxymethyl-7,8-dihydropterin diphosphate (R03503, EC 2.7.6.3). Catalysed by 2-amino-4-hydroxy-6-hydroxymethyldihydropteridine diphosphokinase: folK (C7H73_06455).
9) From the product of step 7: 6-(Hydroxymethyl)-7,8-dihydropterin => Dihydropteroate. 6-(Hydroxymethyl)-7,8-dihydropterin + 4-Aminobenzoate <=> Dihydropteroate + H2O (R03066, EC 2.5.1.15). Catalysed by dihydropteroate synthase: folP (C7H73_09640).
10) From the product of step 8: 6-Hydroxymethyl-7,8-dihydropterin diphosphate => Dihydropteroate. 6-Hydroxymethyl-7,8-dihydropterin diphosphate + 4-Aminobenzoate <=> Diphosphate + Dihydropteroate (R03067, EC 2.5.1.15). Catalysed by dihydropteroate synthase: folP.
11) Dihydropteroate => Dihydrofolate. ATP + Dihydropteroate + L-Glutamate <=> ADP + Orthophosphate + Dihydrofolate (R02237, EC 6.3.2.12, 6.3.2.17). Catalysed by dihydrofolate synthase / folylpolyglutamate synthase: C7H73_07455.
12) Dihydrofolate <=> Tetrahydrofolate. Tetrahydrofolate + NAD+ <=> Dihydrofolate + NADH + H+ (R00936, EC 1.5.1.3). Catalysed by dihydrofolate reductase: C7H73_06740. Alternatively: Tetrahydrofolate + NADP+ <=> Dihydrofolate + NADPH + H+ (R00939, EC 1.5.1.3). Catalysed by dihydrofolate reductase: C7H73_06740.

Molybdenum cofactor biosynthesis, GTP => molybdenum cofactor (module M00880, complete in this genome)
1) GTP => (8S)-3',8-Cyclo-7,8-dihydroguanosine 5'-triphosphate. GTP + S-Adenosyl-L-methionine + Reduced acceptor <=> (8S)-3',8-Cyclo-7,8-dihydroguanosine 5'-triphosphate + 5'-Deoxyadenosine + L-Methionine + Acceptor (R09394, EC 4.1.99.22). Catalysed by GTP 3',8-cyclase: moaA (C7H73_09775).
2) (8S)-3',8-Cyclo-7,8-dihydroguanosine 5'-triphosphate => Precursor Z. (8S)-3',8-Cyclo-7,8-dihydroguanosine 5'-triphosphate + H2O <=> Precursor Z + Diphosphate (R11372, EC 4.6.1.17). Catalysed by cyclic pyranopterin monophosphate synthase: moaC (C7H73_02895).
3) Precursor Z => Molybdopterin. Precursor Z + 2 Thiocarboxy-[sulfur-carrier protein] <=> Molybdopterin + 2 Sulfur-carrier protein (R09395, EC 2.8.1.12). Catalysed by molybdopterin synthase catalytic subunit: C7H73_06245.
4) Molybdopterin => Adenylated molybdopterin. ATP + Molybdopterin <=> Diphosphate + Adenylated molybdopterin (R09726, EC 2.7.7.75). Catalysed by molybdopterin adenylyltransferase: C7H73_11940.
5) Adenylated molybdopterin => Molybdoenzyme molybdenum cofactor. Adenylated molybdopterin + Molybdate <=> Molybdoenzyme molybdenum cofactor + AMP + H2O (R09735, EC 2.10.1.1). Catalysed by molybdopterin molybdotransferase: C7H73_06220.

PreQ1 biosynthesis, GTP => 7-Aminomethyl-7-deazaguanine (module M00988, partly present)
1) GTP => Formamidopyrimidine nucleoside triphosphate. Reaction R00428 (C7H73_13620), as in step 1 of module M00126.
2) Formamidopyrimidine nucleoside triphosphate => 2,5-Diaminopyrimidine nucleoside triphosphate. Reaction R05046 (C7H73_13620), as in step 2 of module M00126.
3) 2,5-Diaminopyrimidine nucleoside triphosphate => 2,5-Diamino-6-(5'-triphosphoryl-3',4'-trihydroxy-2'-oxopentyl)-amino-4-oxopyrimidine. Reaction R05048 (C7H73_13620), as in step 3 of module M00126.
4) 2,5-Diamino-6-(5'-triphosphoryl-3',4'-trihydroxy-2'-oxopentyl)-amino-4-oxopyrimidine => 7,8-Dihydroneopterin 3'-triphosphate. Reaction R04639 (C7H73_13620), as in step 4 of module M00126.
5) 7,8-Dihydroneopterin 3'-triphosphate => 6-Carboxy-5,6,7,8-tetrahydropterin. Reaction R09959. No gene is listed for this step.
6) 6-Carboxy-5,6,7,8-tetrahydropterin => 7-Carboxy-7-carbaguanine. Reaction R10002. No gene is listed for this step.
7) 7-Carboxy-7-carbaguanine => 7-Cyano-7-carbaguanine. 2 ATP + Ammonia + 7-Carboxy-7-carbaguanine <=> 2 AMP + 2 Diphosphate + 7-Cyano-7-carbaguanine (R09978, EC 6.3.4.20). Catalysed by 7-cyano-7-deazaguanine synthase: queC (C7H73_07425).
8) 7-Cyano-7-carbaguanine => 7-Aminomethyl-7-carbaguanine. 7-Aminomethyl-7-carbaguanine + 2 NADP+ <=> 7-Cyano-7-carbaguanine + 2 NADPH + 2 H+ (R07605, EC 1.7.1.13). Catalysed by 7-cyano-7-deazaguanine reductase: C7H73_12805.

Further reactions
  GTP => 2,5-Diamino-6-(5-phospho-D-ribosylamino)pyrimidin-4(3H)-one. GTP + 4 H2O <=> Formate + 2,5-Diamino-6-(5-phospho-D-ribosylamino)pyrimidin-4(3H)-one + 2 Orthophosphate (R00425, EC 3.5.4.25). Catalysed by 3,4-dihydroxy 2-butanone 4-phosphate synthase / GTP cyclohydrolase II: ribB (C7H73_07300).
  7,8-Dihydroneopterin => 7,8-Dihydroxanthopterin. 7,8-Dihydroneopterin + Oxygen <=> 7,8-Dihydroxanthopterin + Formate + Glycolaldehyde (R11037, EC 1.13.11.81). Catalysed by 7,8-dihydroneopterin aldolase/epimerase/oxygenase: C7H73_03485.
  7,8-Dihydroneopterin <=> 7,8-Dihydromonapterin (R11073, EC 5.1.99.8). Catalysed by 7,8-dihydroneopterin aldolase/epimerase/oxygenase: C7H73_03485.
  Dihydrofolate <=> Folate. Dihydrofolate + NAD+ <=> Folate + NADH + H+ (R02235, EC 1.5.1.3). Catalysed by dihydrofolate reductase: C7H73_06740.
  Folate => Tetrahydrofolate. Tetrahydrofolate + 2 NAD+ <=> Folate + 2 NADH + 2 H+ (R00937, EC 1.5.1.3). Catalysed by dihydrofolate reductase: C7H73_06740.
  Tetrahydrofolate <=> THF-L-glutamate. ATP + Tetrahydrofolate + L-Glutamate <=> ADP + Orthophosphate + THF-L-glutamate (R00942, EC 6.3.2.17). Catalysed by dihydrofolate synthase / folylpolyglutamate synthase: C7H73_07455.
  Folate => Tetrahydrofolate. Tetrahydrofolate + 2 NADP+ <=> Folate + 2 NADPH + 2 H+ (R00940, EC 1.5.1.3). Catalysed by dihydrofolate reductase: C7H73_06740.
  Dihydrofolate <=> Folate. Dihydrofolate + NADP+ <=> Folate + NADPH + H+ (R02236, EC 1.5.1.3). Catalysed by dihydrofolate reductase: C7H73_06740.
  Tetrahydrobiopterin => 4a-Hydroxytetrahydrobiopterin. L-Phenylalanine + Tetrahydrobiopterin + Oxygen <=> L-Tyrosine + 4a-Hydroxytetrahydrobiopterin (R07211, EC 1.14.16.1). Catalysed by phenylalanine-4-hydroxylase: C7H73_15300.
  4a-Hydroxytetrahydrobiopterin => Dihydrobiopterin. 4a-Hydroxytetrahydrobiopterin <=> Dihydrobiopterin + H2O (R04734, EC 4.2.1.96). Catalysed by 4a-hydroxytetrahydrobiopterin dehydratase: C7H73_05515.
  7,8-Dihydrobiopterin => Tetrahydrobiopterin. Tetrahydrobiopterin + NADP+ <=> 7,8-Dihydrobiopterin + NADPH + H+ (R11765, EC 1.5.1.3). Catalysed by dihydrofolate reductase: C7H73_06740.
  Molybdoenzyme molybdenum cofactor => Guanylyl molybdenum cofactor. Molybdoenzyme molybdenum cofactor + GTP <=> Guanylyl molybdenum cofactor + Diphosphate (R11581, EC 2.7.7.77). Catalysed by molybdenum cofactor guanylyltransferase: C7H73_09780.
  Chorismate => 4-Amino-4-deoxychorismate. Chorismate + L-Glutamine <=> 4-Amino-4-deoxychorismate + L-Glutamate (R01716, EC 2.6.1.85). Catalysed by para-aminobenzoate synthetase / 4-amino-4-deoxychorismate lyase: C7H73_04935.
  4-Amino-4-deoxychorismate => 4-Aminobenzoate. 4-Amino-4-deoxychorismate <=> 4-Aminobenzoate + Pyruvate (R05553, EC 4.1.3.38). Catalysed by para-aminobenzoate synthetase / 4-amino-4-deoxychorismate lyase: C7H73_04935.
  THF-polyglutamate <=> THF-polyglutamate. ATP + THF-polyglutamate(n) + L-Glutamate <=> ADP + Orthophosphate + THF-polyglutamate(n+1) (R04241, EC 6.3.2.17). Catalysed by dihydrofolate synthase / folylpolyglutamate synthase: C7H73_07455.

Modules complete in this genome
  Tetrahydrofolate biosynthesis, GTP => THF (M00126)
  Molybdenum cofactor biosynthesis, GTP => molybdenum cofactor (M00880)
